# Aminoacyl-tRNA biosynthesis - Protaetiibacter larvae
KEGG pathway lyk00970
Organism: Protaetiibacter larvae (Prokaryotes > Bacteria > Actinomycetota > Protaetiibacter)
The steps and any description are KEGG's general ones. This genome's genes are matched to them by orthology.
Class: Genetic Information Processing > Translation

## Reactions
L-Tyrosine => L-Tyrosyl-tRNA(Tyr). ATP + L-Tyrosine + tRNA(Tyr) <=> AMP + Diphosphate + L-Tyrosyl-tRNA(Tyr) (R02918, EC 6.1.1.1). Catalysed by tyrosyl-tRNA synthetase: FLP23_07710.
L-Alanine => L-Alanyl-tRNA. ATP + L-Alanine + tRNA(Ala) <=> AMP + Diphosphate + L-Alanyl-tRNA (R03038, EC 6.1.1.7). Catalysed by alanyl-tRNA synthetase: alaS (FLP23_09025).
L-Arginine => L-Arginyl-tRNA(Arg). ATP + L-Arginine + tRNA(Arg) <=> AMP + Diphosphate + L-Arginyl-tRNA(Arg) (R03646, EC 6.1.1.19). Catalysed by arginyl-tRNA synthetase: FLP23_10425.
L-Asparaginyl-tRNA(Asn) => L-Aspartyl-tRNA(Asn). L-Asparaginyl-tRNA(Asn) + L-Glutamate + Orthophosphate + ADP <=> L-Aspartyl-tRNA(Asn) + L-Glutamine + ATP + H2O (R04212, EC 6.3.5.6). Catalysed by aspartyl-tRNA(Asn)/glutamyl-tRNA(Gln) amidotransferase subunit A: gatA (FLP23_11220); aspartyl-tRNA(Asn)/glutamyl-tRNA(Gln) amidotransferase subunit B: gatB (FLP23_11215); aspartyl-tRNA(Asn)/glutamyl-tRNA(Gln) amidotransferase subunit C: gatC (FLP23_11225).
L-Cysteine => L-Cysteinyl-tRNA(Cys). ATP + L-Cysteine + tRNA(Cys) <=> AMP + Diphosphate + L-Cysteinyl-tRNA(Cys) (R03650, EC 6.1.1.16). Catalysed by cysteinyl-tRNA synthetase: FLP23_04670.
Glutaminyl-tRNA => L-Glutamyl-tRNA(Gln). Glutaminyl-tRNA + L-Glutamate + Orthophosphate + ADP <=> L-Glutamyl-tRNA(Gln) + L-Glutamine + ATP + H2O (R03905, EC 6.3.5.7). Catalysed by aspartyl-tRNA(Asn)/glutamyl-tRNA(Gln) amidotransferase subunit A: gatA; aspartyl-tRNA(Asn)/glutamyl-tRNA(Gln) amidotransferase subunit B: gatB; aspartyl-tRNA(Asn)/glutamyl-tRNA(Gln) amidotransferase subunit C: gatC.
Glycine => Glycyl-tRNA(Gly). ATP + Glycine + tRNA(Gly) <=> AMP + Diphosphate + Glycyl-tRNA(Gly) (R03654, EC 6.1.1.14). Catalysed by glycyl-tRNA synthetase: FLP23_09760.
L-Histidine => L-Histidyl-tRNA(His). ATP + L-Histidine + tRNA(His) <=> AMP + Diphosphate + L-Histidyl-tRNA(His) (R03655, EC 6.1.1.21). Catalysed by histidyl-tRNA synthetase: FLP23_05715.
L-Isoleucine => L-Isoleucyl-tRNA(Ile). ATP + L-Isoleucine + tRNA(Ile) <=> AMP + Diphosphate + L-Isoleucyl-tRNA(Ile) (R03656, EC 6.1.1.5). Catalysed by isoleucyl-tRNA synthetase: FLP23_06715.
L-Leucine => L-Leucyl-tRNA. ATP + L-Leucine + tRNA(Leu) <=> AMP + Diphosphate + L-Leucyl-tRNA (R03657, EC 6.1.1.4). Catalysed by leucyl-tRNA synthetase: FLP23_07100.
L-Lysine => L-Lysyl-tRNA. ATP + L-Lysine + tRNA(Lys) <=> AMP + Diphosphate + L-Lysyl-tRNA (R03658, EC 6.1.1.6). Catalysed by lysyl-tRNA synthetase, class II: lysS (FLP23_03640).
L-Methionine => L-Methionyl-tRNA. ATP + L-Methionine + tRNA(Met) <=> AMP + Diphosphate + L-Methionyl-tRNA (R03659, EC 6.1.1.10). Catalysed by methionyl-tRNA synthetase: FLP23_05295.
L-Methionyl-tRNA + 10-Formyltetrahydrofolate <=> Tetrahydrofolate + N-Formylmethionyl-tRNA (R03940, EC 2.1.2.9). Catalysed by methionyl-tRNA formyltransferase: fmt (FLP23_08900).
L-Phenylalanine => L-Phenylalanyl-tRNA(Phe). ATP + L-Phenylalanine + tRNA(Phe) <=> AMP + Diphosphate + L-Phenylalanyl-tRNA(Phe) (R03660, EC 6.1.1.20). Catalysed by phenylalanyl-tRNA synthetase alpha chain: pheS (FLP23_07635); phenylalanyl-tRNA synthetase beta chain: FLP23_07640.
L-Proline => L-Prolyl-tRNA(Pro). ATP + L-Proline + tRNA(Pro) <=> AMP + Diphosphate + L-Prolyl-tRNA(Pro) (R03661, EC 6.1.1.15). Catalysed by prolyl-tRNA synthetase: FLP23_10130.
L-Serine => L-Seryl-tRNA(Ser). ATP + L-Serine + tRNA(Ser) <=> AMP + Diphosphate + L-Seryl-tRNA(Ser) (R03662, EC 6.1.1.11). Catalysed by seryl-tRNA synthetase: serS (FLP23_02265).
L-Threonine => L-Threonyl-tRNA(Thr). ATP + L-Threonine + tRNA(Thr) <=> AMP + Diphosphate + L-Threonyl-tRNA(Thr) (R03663, EC 6.1.1.3). Catalysed by threonyl-tRNA synthetase: FLP23_09130.
L-Tryptophan => L-Tryptophanyl-tRNA(Trp). ATP + L-Tryptophan + tRNA(Trp) <=> AMP + Diphosphate + L-Tryptophanyl-tRNA(Trp) (R03664, EC 6.1.1.2). Catalysed by tryptophanyl-tRNA synthetase: trpS (FLP23_00710).
L-Valine => L-Valyl-tRNA(Val). ATP + L-Valine + tRNA(Val) <=> AMP + Diphosphate + L-Valyl-tRNA(Val) (R03665, EC 6.1.1.9). Catalysed by valyl-tRNA synthetase: valS (FLP23_06700).
L-Glutamate => L-Glutamyl-tRNA(Glu). tRNA(Glu) + L-Glutamate + ATP <=> L-Glutamyl-tRNA(Glu) + Diphosphate + AMP (R05578, EC 6.1.1.17). Catalysed by glutamyl-tRNA synthetase: FLP23_12075.
L-Serine => L-Seryl-tRNA(Sec). ATP + L-Serine + tRNA(Sec) <=> AMP + Diphosphate + L-Seryl-tRNA(Sec) (R08218, EC 6.1.1.11). Catalysed by seryl-tRNA synthetase: serS.

## Other genes on the map
FLP23_04900: tRNA-Ala [K14218]
FLP23_06815: tRNA-Ala [K14218]
FLP23_02905: tRNA-Ala [K14218]
FLP23_02000: tRNA-Arg [K14219]
FLP23_04845: tRNA-Arg [K14219]
FLP23_06405: tRNA-Arg [K14219]
FLP23_10440: tRNA-Arg [K14219]
FLP23_09590: tRNA-Asn [K14220]
FLP23_03560: tRNA-Asp [K14221]
FLP23_09145: tRNA-Cys [K14222]
FLP23_12065: tRNA-Gln [K14223]
FLP23_05575: tRNA-Gln [K14223]
FLP23_12010: tRNA-Glu [K14224]
FLP23_03565: tRNA-Glu [K14224]
FLP23_09150: tRNA-Gly [K14225]
FLP23_06605: tRNA-Gly [K14225]
FLP23_02615: tRNA-Gly [K14225]
FLP23_06385: tRNA-His [K14226]
FLP23_02890: tRNA-Ile [K14227]
FLP23_10895: tRNA-Leu [K14228]
FLP23_02980: tRNA-Leu [K14228]
FLP23_08800: tRNA-Leu [K14228]
FLP23_08470: tRNA-Leu [K14228]
FLP23_05765: tRNA-Leu [K14228]
FLP23_00120: tRNA-Lys [K14229]
FLP23_04545: tRNA-Lys [K14229]
FLP23_01375: tRNA-Met [K14230]
FLP23_09535: tRNA-Ile [K14230]
FLP23_11085: tRNA-Met [K14230]
FLP23_03555: tRNA-Phe [K14231]
FLP23_07945: tRNA-Pro [K14232]
FLP23_06610: tRNA-Pro [K14232]
FLP23_00910: tRNA-Pro [K14232]
FLP23_02240: tRNA-Ser [K14233]
FLP23_03745: tRNA-Ser [K14233]
FLP23_00980: tRNA-Ser [K14233]
FLP23_02250: tRNA-Ser [K14233]
FLP23_00825: tRNA-Thr [K14234]
FLP23_04700: tRNA-Thr [K14234]
FLP23_01380: tRNA-Thr [K14234]
FLP23_01265: tRNA-Trp [K14235]
FLP23_01490: tRNA-Tyr [K14236]
FLP23_09455: tRNA-Val [K14237]
FLP23_09140: tRNA-Val [K14237]
FLP23_09155: tRNA-Val [K14237]
